Histidine metabolism in Lachnospiraceae bacterium 2 1 58FAA
Subsystem of AGORA2 Lachnospiraceae bacterium 2 1 58FAA, a genome-scale metabolic model of Lachnospiraceae bacterium 2 1 58FAA, version 2.01. It holds 11 reactions and 12 genes.
Reactions are grouped by the subsystem they have in other AGORA2 strains.

reaction | equation | compartment | EC | gene rule | PMID
ATPPRT: ATP phosphoribosyltransferase | ATP + 5-Phospho-alpha-D-ribose 1-diphosphate -> Diphosphate + 1-(5-Phosphoribosyl)-ATP | cytoplasm | 2.4.2.17 | HMPREF0991_RS07040 or (HMPREF0991_RS07045 and unknown gene) | -
PRATPP: phosphoribosyl-ATP pyrophosphatase | H2O + 1-(5-Phosphoribosyl)-ATP -> H+ + Diphosphate + 1-(5-Phosphoribosyl)-AMP | cytoplasm | 3.6.1.31 | HMPREF0991_RS07025 and HMPREF0991_RS07025 | -
PRAMPC: phosphoribosyl-AMP cyclohydrolase | H2O + 1-(5-Phosphoribosyl)-AMP -> 1-(5-Phosphoribosyl)-5-[(5-phosphoribosylamino)methylideneamino]imidazole-4-carboxamide | cytoplasm | 3.5.4.19 | HMPREF0991_RS07025 and HMPREF0991_RS07025 | -
PRMICI: 1-(5-phosphoribosyl)-5-[(5-phosphoribosylamino)methylideneamino)imidazole-4-carboxamide isomerase | 1-(5-Phosphoribosyl)-5-[(5-phosphoribosylamino)methylideneamino]imidazole-4-carboxamide <-> 5-[(5-phospho-1-deoxyribulos-1-ylamino)methylideneamino]-1-(5-phosphoribosyl)imidazole-4-carboxamide | cytoplasm | 5.3.1.16 | HMPREF0991_RS07025 or HMPREF0991_RS11320 | -
IG3PS: Imidazole-glycerol-3-phosphate synthase | L-glutamine + 5-[(5-phospho-1-deoxyribulos-1-ylamino)methylideneamino]-1-(5-phosphoribosyl)imidazole-4-carboxamide -> 5-Amino-1-(5-Phospho-D-ribosyl)imidazole-4-carboxamide + D-erythro-1-(Imidazol-4-yl)glycerol 3-phosphate + L-glutamate + H+ | cytoplasm | 2.4.2.- | HMPREF0991_RS09755 and HMPREF0991_RS09750 | -
IGPDH: imidazoleglycerol-phosphate dehydratase | D-erythro-1-(Imidazol-4-yl)glycerol 3-phosphate -> H2O + 3-(Imidazol-4-yl)-2-oxopropyl phosphate | cytoplasm | 4.2.1.19 | HMPREF0991_RS07030 | -
HSTPTr: Histidinol-phosphate aminotransferase (EC 2.6.1.9) | 2-Oxoglutarate + L-Histidinol phosphate <-> L-glutamate + 3-(Imidazol-4-yl)-2-oxopropyl phosphate | cytoplasm | 2.6.1.9 | unknown gene and HMPREF0991_RS01050 | -
HISTP: histidinol-phosphatase | H2O + L-Histidinol phosphate -> L-Histidinol + phosphate | cytoplasm | 3.1.3.15 | HMPREF0991_RS04405 | -
HISTDOX: L-histidinol:NAD+ oxidoreductase | L-Histidinol + NAD+ <-> H+ + L-Histidinal + NADH | cytoplasm | - | HMPREF0991_RS07035 | -
HISTLOX: L-histidinal:NAD+ oxidoreductase | H2O + L-Histidinal + NAD+ -> 2 H+ + L-histidine + NADH | cytoplasm | - | HMPREF0991_RS07035 | -
IMACTD: Imidazole Acetaldeyde Dehydrogenase | H2O + imidazole-4-acetaldehyde + NAD+ -> 2 H+ + imidazol-4-ylacetate + NADH | cytoplasm | 1.2.1.3 | HMPREF0991_RS11010 or HMPREF0991_RS14165 | -

Genes: HMPREF0991_RS07040, HMPREF0991_RS07045, HMPREF0991_RS07035, HMPREF0991_RS04405, HMPREF0991_RS01050, HMPREF0991_RS09755, HMPREF0991_RS09750, HMPREF0991_RS07030, HMPREF0991_RS11010, HMPREF0991_RS14165, HMPREF0991_RS07025, HMPREF0991_RS11320